Fatty acid biosynthesis in Allofrancisella guangzhouensis

Class: Lipid metabolism. Proteins placed by automatic annotation (unreviewed entries).

Member: enoyl-[acyl-carrier-protein] reductase (NADH) (EC 1.3.1.9). Genes: SD28_03865 (A0A0A8E4D7)
  a 2,3-saturated acyl-[ACP] + NAD(+) = a (2E)-enoyl-[ACP] + NADH + H(+) [RHEA:10240]
Member: beta-ketoacyl-[acyl-carrier-protein] synthase III (EC 2.3.1.180). Genes: fabH (SD28_06045, A0A0A8E5J2)
  malonyl-[ACP] + acetyl-CoA + H(+) = 3-oxobutanoyl-[ACP] + CO2 + CoA [RHEA:12080]
Member: 3-oxoacyl-[acyl-carrier-protein] reductase (EC 1.1.1.100). Genes: fabG (SD28_06035, A0A0A8E6J6)
  a (3R)-hydroxyacyl-[ACP] + NADP(+) = a 3-oxoacyl-[ACP] + NADPH + H(+) [RHEA:17397]
Member: beta-ketoacyl-[acyl-carrier-protein] synthase I (EC 2.3.1.41); beta-ketoacyl-[acyl-carrier-protein] synthase II (EC 2.3.1.179). Genes: SD28_06025 (A0A0A8E4R0)
  a fatty acyl-[ACP] + malonyl-[ACP] + H(+) = a 3-oxoacyl-[ACP] + holo-[ACP] + CO2 [RHEA:22836]
  (9Z)-hexadecenoyl-[ACP] + malonyl-[ACP] + H(+) = 3-oxo-(11Z)-octadecenoyl-[ACP] + holo-[ACP] + CO2 [RHEA:55040]
Other members. Genes: SD28_07045 (A0A0A8E5U4), acpP (SD28_06030, A0A0A8EAM4)
